Organism: Helianthus annuus
Source: SunflowerCyc enzyme list, placed on PMN pathways by enzyme name (computationally predicted pathway/genome database)

Reaction steps:
1. H+ + antheraxanthin + L-ascorbate => zeaxanthin + dehydroascorbate + H2O (EC 1.10.99.3)
   enzyme: violaxanthin de-epoxidase, encoded by HanXRQChr13g0406621, HanXRQChr03g0078741
   follows step 2
2. zeaxanthin + 2 reduced ferredoxin [iron-sulfur] cluster + 2 H+ + dioxygen => antheraxanthin + 2 oxidized ferredoxin [iron-sulfur] cluster + H2O (EC 1.14.13.90)
   enzyme: zeaxanthin epoxidase, encoded by HanXRQChr04g0117341, HanXRQChr04g0102521, HanXRQChr05g0145371, HanXRQChr12g0369181, HanXRQChr12g0369091, HanXRQChr12g0378831, HanXRQChr03g0085111
3. H+ + violaxanthin + L-ascorbate => antheraxanthin + dehydroascorbate + H2O (EC 1.10.99.3)
   enzyme: violaxanthin de-epoxidase, encoded by HanXRQChr13g0406621, HanXRQChr03g0078741
   follows step 4
4. antheraxanthin + 2 reduced ferredoxin [iron-sulfur] cluster + 2 H+ + dioxygen => violaxanthin + 2 oxidized ferredoxin [iron-sulfur] cluster + H2O (EC 1.14.13.90)
   enzyme: antheraxanthin epoxidase, encoded by HanXRQChr04g0117341, HanXRQChr04g0102521, HanXRQChr05g0145371, HanXRQChr12g0369181, HanXRQChr12g0369091, HanXRQChr12g0378831, HanXRQChr03g0085111
   follows step 2

Genes (9): HanXRQChr13g0406621, HanXRQChr03g0078741, HanXRQChr04g0117341, HanXRQChr04g0102521, HanXRQChr05g0145371, HanXRQChr12g0369181, HanXRQChr12g0369091, HanXRQChr12g0378831, HanXRQChr03g0085111

Pathway name: violaxanthin, antheraxanthin and zeaxanthin interconversion

Identifier: PWY-5945
Synonyms: xanthophyll cycle; VAZ cycle; violaxanthin, antheraxanthin and zeaxanthin cycle
Pathway class: C40 Carotenoid Biosynthesis; Metabolite Interconversion
Part of: superpathway of carotenoid biosynthesis in plants
Evidence in the reference record: computational, experimental
References: PMID 12237386

Summary (from the reference record of this pathway):
General information: Carotenoids with cyclic ends are integral constituents of plants, algae and cyanobacteria photosynthetic reaction centers. Animals, including humans, cannot synthesize carotenoids, although they are an essential source of retinoids and vitamin A. These isoprenoids pigments are lipid-soluble and are involved in a variety of functions including: protection against photooxidative stress through energy-dissipation of excess light absorbed by the antenna pigments; light-harvest for photosynthesis; the prominent lutein, as well as zeaxanthin, are involved in the reduction of cataract and macular degeneration; others are exploited as coloring agents in flowers and fruits to attract pollinators (and in industry as food colorant) and agents of seed dispersal; finally they are precursors for the plant growth hormone abscisic acid and vitamin A (for a succinct review of the applications of carotenoids, see [PMID 15012246]). Carotenoids are C40 isoprenoids which consist of eight isoprene units and can be divided in two major groups: carotene and xanthophylls. Carotenes are linear or cyclized hydrocarbons such as lycopene, α-carotene and β-carotene. Xanthophylls are oxygenated derivatives (epoxy, keto or hydroxyl groups) of carotenes; for example: lutein, zeaxanthin. The carotenoid composition varies from species to species; the concentration and composition of xanthophylls are affected by light intensity and the accumulation of specific carotenoids in fruit and flower chromoplasts is a highly, developmentally regulated process [PMID 12232210, 8485401]. Important carotenoids variations are observed during fruit ripening (for review, see [PMID 10205893]). Higher plant chloroplasts typically accumulate lutein, β-carotene, violaxanthin and neoxanthin in the thylakoid membrane-bound photosystems [PMID 1885603]. β-Carotene is generally found in the reaction center where it plays a critical photoprotective role by quenching triplet chlorophyll and singlet oxygen, and can undergo rapid degradation during photooxidation. Adjacent to the reaction centers, in the core complex proteins, β-carotene and lutein can be found [PMID 1885603, 8444169]. Finally, the surrounding antenna complexes contain xanthophylls (lutein, violaxanthin and neoxanthin) [PMID 1885603, 8444169]. In the chromoplasts of ripening fruits and flower petals, and in the chloroplasts of senescing leaves, the carotenoids are found in membranes or in oil bodies or other structures within the stroma. This pathway: The epoxidation reaction of the xanthophyll cycle consists of the conversion of zeaxanthin to antheraxanthin and violaxanthin and is carried out by the zeaxanthin epoxidase. The isolated cDNA for this enzyme from tobacco was used to identify potential epoxidases of other plants. It has been demonstrated that in Arabidopsis plants defective in osmotic stress-regulated gene induction the LOS6/ABA1 gene encodes a zeaxanthin epoxidase that functions in ABA biosynthesis [PMID 11779861].
